Pathway: Peroxisome - Microbispora hainanensis
KEGG pathway mhai04146
Organism: Microbispora hainanensis (Prokaryotes > Bacteria > Actinomycetota > Microbispora)
Genes are placed on KEGG's reference pathway by orthology. The organism may not use every step.
Class: Cellular Processes > Transport and catabolism

[Genes]
* OHB01_39440: CoA transferase [K01796; EC 5.1.99.4]
* OHB01_18295: acyl-CoA synthetase [K01897; EC 6.2.1.3]
* OHB01_23585: AMP-dependent synthetase/ligase [K01897; EC 6.2.1.3]
* OHB01_39420: long-chain fatty acid--CoA ligase [K01897; EC 6.2.1.3]
* nudC (OHB01_04135): NAD(+) diphosphatase [K03426; EC 3.6.1.22]
* OHB01_37510: FAD-binding oxidoreductase [K00803; EC 2.5.1.26]
* OHB01_16680: NADP-dependent isocitrate dehydrogenase [K00031; EC 1.1.1.42]
* OHB01_37000: hydroxymethylglutaryl-CoA lyase [K01640; EC 4.1.3.4]
* OHB01_13180: catalase [K03781; EC 1.11.1.6]
* OHB01_22560: catalase [K03781; EC 1.11.1.6]
* OHB01_02520: superoxide dismutase family protein [K04565; EC 1.15.1.1]
* OHB01_19715: superoxide dismutase family protein [K04565; EC 1.15.1.1]
* OHB01_25570: superoxide dismutase [K04564; EC 1.15.1.1]
